Organism: Apophysomyces ossiformis. Proteins placed by automatic annotation (unreviewed entries).

Member: sulfate adenylyltransferase (EC 2.7.7.4); adenylyl-sulfate kinase (EC 2.7.1.25). Genes: MET3_2 (EC973_007293, A0A8H7BS52), MET3_1 (EC973_002920, A0A8H7EML0)
  sulfate + ATP + H(+) = adenosine 5'-phosphosulfate + diphosphate [RHEA:18133]
  adenosine 5'-phosphosulfate + ATP = 3'-phosphoadenylyl sulfate + ADP + H(+) [RHEA:24152]

Pathway: sulfate assimilation (sulfur metabolism) in Apophysomyces ossiformis.
